A KEGG organism pathway
Organism: Glaesserella parasuis SH0165 (Prokaryotes > Bacteria > other Gammaproteobacteria > Glaesserella)
Derived from the reference map by orthology, which does not show that the pathway is active here.

Reaction sequence 1:
1) L-Glutamate => L-Glutamyl 5-phosphate. ATP + L-Glutamate <=> ADP + L-Glutamyl 5-phosphate (R00239, EC 2.7.2.11). Catalysed by glutamate 5-kinase: proB (HAPS_0683).
2) L-Glutamyl 5-phosphate => L-Glutamate 5-semialdehyde. L-Glutamate 5-semialdehyde + Orthophosphate + NADP+ <=> L-Glutamyl 5-phosphate + NADPH + H+ (R03313, EC 1.2.1.41). Catalysed by glutamate-5-semialdehyde dehydrogenase: proA (HAPS_1380).
3) L-Glutamate 5-semialdehyde <=> (S)-1-Pyrroline-5-carboxylate. L-Glutamate 5-semialdehyde <=> (S)-1-Pyrroline-5-carboxylate + H2O (R03314). Non-enzymatic.
4) (S)-1-Pyrroline-5-carboxylate <=> L-Proline. L-Proline + NADP+ <=> (S)-1-Pyrroline-5-carboxylate + NADPH + H+ (R01251, EC 1.5.1.2). Catalysed by pyrroline-5-carboxylate reductase: proC (HAPS_0803).

Reaction sequence 2:
1) L-Proline => (S)-1-Pyrroline-5-carboxylate. L-Proline + Quinone <=> (S)-1-Pyrroline-5-carboxylate + Hydroquinone (R01253, EC 1.5.5.2). Catalysed by RHH-type transcriptional regulator, proline utilization regulon repressor / proline dehydrogenase / delta 1-pyrroline-5-carboxylate dehydrogenase: putA (HAPS_1340).
2) (S)-1-Pyrroline-5-carboxylate <=> L-Glutamate 5-semialdehyde. L-Glutamate 5-semialdehyde <=> (S)-1-Pyrroline-5-carboxylate + H2O (R03314). Non-enzymatic.
3) L-Glutamate 5-semialdehyde => L-Glutamate. L-Glutamate 5-semialdehyde + NADP+ + H2O <=> L-Glutamate + NADPH + H+ (R13148, EC 1.2.1.88). Catalysed by RHH-type transcriptional regulator, proline utilization regulon repressor / proline dehydrogenase / delta 1-pyrroline-5-carboxylate dehydrogenase: putA.

Further reactions:
  gamma-L-Glutamylputrescine => gamma-Glutamyl-gamma-aminobutyraldehyde. gamma-L-Glutamylputrescine + H2O + Oxygen <=> gamma-Glutamyl-gamma-aminobutyraldehyde + Ammonia + Hydrogen peroxide (R07415, EC 1.4.3.-). Catalysed by gamma-glutamylputrescine oxidase: ordL (HAPS_2137).
  (S)-1-Pyrroline-5-carboxylate <=> L-Proline. L-Proline + NAD+ <=> (S)-1-Pyrroline-5-carboxylate + NADH + H+ (R01248, EC 1.5.1.2). Catalysed by pyrroline-5-carboxylate reductase: proC.
  L-Glutamate 5-semialdehyde => L-Glutamate. L-Glutamate 5-semialdehyde + NAD+ + H2O <=> L-Glutamate + NADH + H+ (R00245, EC 1.2.1.88). Catalysed by RHH-type transcriptional regulator, proline utilization regulon repressor / proline dehydrogenase / delta 1-pyrroline-5-carboxylate dehydrogenase: putA.
  (S)-1-Pyrroline-5-carboxylate => L-Glutamate. (S)-1-Pyrroline-5-carboxylate + NAD+ + 2 H2O <=> L-Glutamate + NADH + H+ (R00707, EC 1.2.1.88). Catalysed by RHH-type transcriptional regulator, proline utilization regulon repressor / proline dehydrogenase / delta 1-pyrroline-5-carboxylate dehydrogenase: putA.
  L-1-Pyrroline-3-hydroxy-5-carboxylate => Hydroxyproline. Hydroxyproline + NAD+ <=> L-1-Pyrroline-3-hydroxy-5-carboxylate + NADH + H+ (R03291, EC 1.5.1.2). Catalysed by pyrroline-5-carboxylate reductase: proC.
  L-1-Pyrroline-3-hydroxy-5-carboxylate => Hydroxyproline. Hydroxyproline + NADP+ <=> L-1-Pyrroline-3-hydroxy-5-carboxylate + NADPH + H+ (R03293, EC 1.5.1.2). Catalysed by pyrroline-5-carboxylate reductase: proC.
  L-4-Hydroxyglutamate semialdehyde => L-erythro-4-Hydroxyglutamate. L-erythro-4-Hydroxyglutamate + NADH + H+ <=> L-4-Hydroxyglutamate semialdehyde + NAD+ + H2O (R05051, EC 1.2.1.88). Catalysed by RHH-type transcriptional regulator, proline utilization regulon repressor / proline dehydrogenase / delta 1-pyrroline-5-carboxylate dehydrogenase: putA.
  L-erythro-4-Hydroxyglutamate => (4R)-4-Hydroxy-2-oxoglutarate. L-erythro-4-Hydroxyglutamate + 2-Oxoglutarate <=> (4R)-4-Hydroxy-2-oxoglutarate + L-Glutamate (R05052, EC 2.6.1.1). Catalysed by aspartate aminotransferase: aspC (HAPS_0403).
  L-1-Pyrroline-3-hydroxy-5-carboxylate => L-erythro-4-Hydroxyglutamate. L-1-Pyrroline-3-hydroxy-5-carboxylate + NAD+ + 2 H2O <=> L-erythro-4-Hydroxyglutamate + NADH + H+ (R04444, EC 1.2.1.88). Catalysed by RHH-type transcriptional regulator, proline utilization regulon repressor / proline dehydrogenase / delta 1-pyrroline-5-carboxylate dehydrogenase: putA.
  L-1-Pyrroline-3-hydroxy-5-carboxylate => L-erythro-4-Hydroxyglutamate. L-1-Pyrroline-3-hydroxy-5-carboxylate + NADP+ + 2 H2O <=> L-erythro-4-Hydroxyglutamate + NADPH + H+ (R04445, EC 1.2.1.88). Catalysed by RHH-type transcriptional regulator, proline utilization regulon repressor / proline dehydrogenase / delta 1-pyrroline-5-carboxylate dehydrogenase: putA.

The pathway described above: Arginine and proline metabolism - Glaesserella parasuis SH0165
KEGG pathway hap00330
Class: Metabolism > Amino acid metabolism

Modules complete in this genome:
  Proline biosynthesis, glutamate => proline (M00015)
  Proline degradation, proline => glutamate (M00970)
